Organism: Trochodendron aralioides
Source: MapMan bin assignment (PLAZA 5.0)

Kinase (1):
TAR383G0086

MapMan bin: Carbohydrate metabolism > nucleotide sugar biosynthesis > UDP-L-arabinose biosynthesis > salvage biosynthesis
Identifier: 3.13.7.2
Parent bin: Carbohydrate metabolism > nucleotide sugar biosynthesis > UDP-L-arabinose biosynthesis
Child terms with annotated genes: Carbohydrate metabolism > nucleotide sugar biosynthesis > UDP-L-arabinose biosynthesis > salvage biosynthesis > L-arabinose kinase (1)
